UMP biosynthesis via salvage pathway in Paraburkholderia ribeironis

Class: Pyrimidine metabolism. Proteins placed by automatic annotation (unreviewed entries).

Sub-pathway: UMP from uracil
Step 1 of 1: uracil phosphoribosyltransferase (EC 2.4.2.9). Genes: upp (BN2475_270145, A0A1N7S0G7)
  UMP + diphosphate = 5-phospho-alpha-D-ribose 1-diphosphate + uracil [RHEA:13017]
